Organism: Zea mays
Source: MapMan bin assignment (MapMan store resource 537)

Genes assigned to this bin (1):
- LOC100501841 (Nijmegen breakage syndrome 1 protein)

MapMan bin: Cell division > meiotic recombination > meiotic double strand break processing > MRE11-RAD50-NBS1 (MRN) complex > component NBS1
Identifier: 13.3.3.1.3
Parent bin: Cell division > meiotic recombination > meiotic double strand break processing > MRE11-RAD50-NBS1 (MRN) complex
